A KEGG organism pathway
Organism: Wigglesworthia glossinidia endosymbiont of Glossina morsitans morsitan (Prokaryotes > Bacteria > Enterobacteria > Wigglesworthia)
Projected from a reference pathway through KEGG orthologs, so not all of it need apply to this organism.

Reactions
Glycine => L-Serine. 5,10-Methylenetetrahydrofolate + Glycine + H2O <=> Tetrahydrofolate + L-Serine (R00945, EC 2.1.2.1). Catalysed by glycine hydroxymethyltransferase: glyA (WIGMOR_0256).
Glycine => Ammonia. Glycine + Tetrahydrofolate + NAD+ <=> 5,10-Methylenetetrahydrofolate + Ammonia + CO2 + NADH + H+ (R01221, EC 1.4.1.27). Catalysed by dihydrolipoyl dehydrogenase: lpd (WIGMOR_0449).
L-Glutamate => L-Glutamine. ATP + L-Glutamate + Ammonia <=> ADP + Orthophosphate + L-Glutamine (R00253, EC 6.3.1.2). Catalysed by glutamine synthetase: glnA (WIGMOR_0155).
N-Formylderivatives => Formate. 10-Formyltetrahydrofolate + H2O <=> Formate + Tetrahydrofolate (R00944, EC 3.5.1.10). Catalysed by formyltetrahydrofolate deformylase: purU (WIGMOR_0396).

The pathway described above: Glyoxylate and dicarboxylate metabolism - Wigglesworthia glossinidia endosymbiont of Glossina morsitans morsitan
KEGG pathway wgl00630
Class: Metabolism > Carbohydrate metabolism
